# RNA biosynthesis > transcriptional regulation > transcriptional repression > PPD-KIX repressor complex

Organism: Prasinoderma coloniale
Source: MapMan bin assignment (PLAZA 5.0)

RNA biosynthesis > transcriptional regulation > transcriptional repression > PPD-KIX repressor complex > component KIX (1):
PRCOL_00007086

Identifier: 15.5.51.7
Parent bin: RNA biosynthesis > transcriptional regulation > transcriptional repression
Child terms with annotated genes: RNA biosynthesis > transcriptional regulation > transcriptional repression > PPD-KIX repressor complex > component KIX (1)
